Dimethylallyl diphosphate biosynthesis in Phocaeicola coprophilus DSM 18228 = JCM 13818

Class: Isoprenoid biosynthesis. Proteins placed by automatic annotation (unreviewed entries).

Sub-pathway: dimethylallyl diphosphate from (2E)-4-hydroxy-3-methylbutenyl diphosphate
Step 1 of 1: 4-hydroxy-3-methylbut-2-enyl diphosphate reductase (EC 1.17.7.4). Genes: ispH (BACCOPRO_02440, S0F922)
  isopentenyl diphosphate + 2 oxidized [2Fe-2S]-[ferredoxin] + H2O = (2E)-4-hydroxy-3-methylbut-2-enyl diphosphate + 2 reduced [2Fe-2S]-[ferredoxin] + 2 H(+) [RHEA:24488]
  dimethylallyl diphosphate + 2 oxidized [2Fe-2S]-[ferredoxin] + H2O = (2E)-4-hydroxy-3-methylbut-2-enyl diphosphate + 2 reduced [2Fe-2S]-[ferredoxin] + 2 H(+) [RHEA:24825]
